A KEGG organism pathway
Organism: Halopiger xanaduensis (Prokaryotes > Archaea > Methanobacteriota > Halopiger)
The steps and any description are KEGG's general ones. This genome's genes are matched to them by orthology.

## Genes
Halxa_0469: Beta-galactosidase [K01190; EC 3.2.1.23]
Halxa_0483: Alpha-L-fucosidase [K15923; EC 3.2.1.51]

This pathway is Other glycan degradation - Halopiger xanaduensis.
KEGG pathway hxa00511
Class: Metabolism > Glycan biosynthesis and metabolism
